Bacterial secretion system - Lentilactobacillus laojiaonis
KEGG pathway llao03070
Organism: Lentilactobacillus laojiaonis (Prokaryotes > Bacteria > Bacilli > Lentilactobacillus)
Genes are placed on KEGG's reference pathway by orthology. The organism may not use every step.
Only part of this genome's gene assignments is listed here.
Class: Environmental Information Processing > Membrane transport

Genes:
secA (LHL71_04610): preprotein translocase subunit SecA [K03070; EC 7.4.2.8]
secE (LHL71_04800): preprotein translocase subunit SecE [K03073]
secG (LHL71_04495): preprotein translocase subunit SecG [K03075]
secY (LHL71_01225): preprotein translocase subunit SecY [K03076]
ffh (LHL71_02870): signal recognition particle protein [K03106; EC 3.6.5.4]
ftsY (LHL71_02860): fused signal recognition particle receptor [K03110]
yajC (LHL71_03955): preprotein translocase subunit YajC [K03210]
yidC (LHL71_00090): YidC/Oxa1 family membrane protein insertase [K03217]
yidC (LHL71_02555): YidC/Oxa1 family membrane protein insertase [K03217]
